Organism: Acer truncatum
Source: MapMan bin assignment (PLAZA 5.0)

Genes assigned to this bin (1):
- Atru.chr4.1184

MapMan bin: Protein homeostasis > ubiquitin-proteasome system > ubiquitin-fold protein deconjugation > ubiquitin deconjugation > OTU deubiquitinase activities > deubiquitinase (OTU5)
Identifier: 19.2.3.1.2.4
Parent bin: Protein homeostasis > ubiquitin-proteasome system > ubiquitin-fold protein deconjugation > ubiquitin deconjugation > OTU deubiquitinase activities
